Chlorophyll biosynthesis in Candidatus Atelocyanobacterium thalassa isolate ALOHA

Class: Porphyrin-containing compound metabolism. Proteins placed by automatic annotation (unreviewed entries).

Member: glutamyl-tRNA reductase (EC 1.2.1.70). Genes: hemA (UCYN_09370, D3EQ68)
  (S)-4-amino-5-oxopentanoate + tRNA(Glu) + NADP(+) = L-glutamyl-tRNA(Glu) + NADPH + H(+) [RHEA:12344]
Member: hydroxymethylbilane synthase (EC 2.5.1.61). Genes: hemC (UCYN_09770, D3EQA4)
  4 porphobilinogen + H2O = hydroxymethylbilane + 4 NH4(+) [RHEA:13185]
Member: magnesium chelatase (EC 6.6.1.1). Genes: UCYN_00100 (D3EMR8), UCYN_10940 (D3EQL8)
  protoporphyrin IX + Mg(2+) + ATP + H2O = Mg-protoporphyrin IX + ADP + phosphate + 3 H(+) [RHEA:13961]
Member: glutamate-1-semialdehyde 2,1-aminomutase (EC 5.4.3.8). Genes: hemL (UCYN_05760, D3EPA0)
  (S)-4-amino-5-oxopentanoate = 5-aminolevulinate [RHEA:14265]
